Heme biosynthesis in Lederbergia lenta NCTC4824

Genome GCF_900478165.1 (Bacilli); 12 of 14 orthologous groups present.

- GlnS, Glutamyl-tRNA synthetase (COG0008; EC 6.1.1.17): DQN84_RS00560 (WP_066145170.1, 484 aa)
  tRNA(Glu) + L-glutamate + ATP = L-glutamyl-tRNA(Glu) + AMP + diphosphate
- HemA, Glutamyl-tRNA reductase (COG0373; EC 1.2.1.70): DQN84_RS07455 (WP_066137159.1, 451 aa)
  (S)-4-amino-5-oxopentanoate + tRNA(Glu) + NADP(+) = L-glutamyl-tRNA(Glu) + NADPH + H(+)
- HemL, Glutamate-1-semialdehyde aminotransferase (COG0001; EC 5.4.3.8): DQN84_RS07480 (WP_066137168.1, 431 aa), DQN84_RS15230 (WP_066145454.1, 426 aa)
  (S)-4-amino-5-oxopentanoate = 5-aminolevulinate
- HemB, Delta-aminolevulinic acid dehydratase (porphobilinogen synthase) (COG0113; EC 4.2.1.24): DQN84_RS07475 (WP_066137166.1, 327 aa)
  2 5-aminolevulinate = porphobilinogen + 2 H2O + H(+)
- HemC, Porphobilinogen deaminase (COG0181; EC 2.5.1.61): DQN84_RS07465 (WP_066137162.1, 310 aa)
  4 porphobilinogen + H2O = hydroxymethylbilane + 4 NH4(+)
- HemD, Uroporphyrinogen-III synthase (COG1587; EC 4.2.1.75): DQN84_RS04140 (WP_066144994.1, 472 aa), DQN84_RS07470 (WP_082788562.1, 274 aa)
  hydroxymethylbilane = uroporphyrinogen III + H2O
- HemE, Uroporphyrinogen-III decarboxylase (COG0407; EC 4.1.1.37): DQN84_RS14740 (WP_066140666.1, 349 aa)
  uroporphyrinogen III + 4 H(+) = coproporphyrinogen III + 4 CO2
- HemN, Coproporphyrinogen III oxidase, SAM-dependent (COG0635; EC 1.3.98.3): DQN84_RS07980 (WP_066137364.1, 376 aa)
  coproporphyrinogen III + 2 S-adenosyl-L-methionine = protoporphyrinogen IX + 2 5'-deoxyadenosine + 2 L-methionine + 2 CO2
- FldA, Protoporphyrinogen IX dehydrogenase (menaquionone) (COG0716; EC 1.3.5.3): DQN84_RS06300 (WP_066136723.1, 150 aa), DQN84_RS09930 (WP_066138048.1, 144 aa), DQN84_RS12275 (WP_197713555.1, 236 aa)
  protoporphyrinogen IX + 3 a quinone = protoporphyrin IX + 3 a quinol
- HemY, Protoporphyrinogen IX oxidase (COG1232; EC 1.3.3.4): DQN84_RS14730 (WP_066140658.1, 468 aa)
  protoporphyrinogen IX + 3 O2 = protoporphyrin IX + 3 H2O2
- HemH, Protoheme ferro-lyase (ferrochelatase) (COG0276; EC 4.99.1.1): DQN84_RS14735 (WP_066140663.1, 312 aa)
- CysG2, Siroheme synthase (precorrin-2 oxidase/ferrochelatase domain) (COG1648; EC 1.3.1.76): DQN84_RS04150 (WP_082788789.1, 162 aa)
  precorrin-2 + NAD(+) = sirohydrochlorin + NADH + 2 H(+)
Not found in this genome: HemF (COG0408), HemJ (COG1981)
